Organism: Lonicera japonica
Source: MapMan bin assignment (PLAZA 5.0)

Component COX11 (2):
Lj2A513G59, Lj4A255T25

Component COX14 (1):
Lj9A455T57

Component COX15 (2):
Lj1C898T12 Lj8A182T63

Membrane insertase component COX18/Oxa1 (1):
Lj8A208G55

Component SURF1 (1):
Lj5C159G17

Metallochaperone component HCC/SCO1 (2):
Lj2A551T18, Lj2A72T45

MapMan bin: Cellular respiration > oxidative phosphorylation > cytochrome c oxidase complex > accessory assembly components
Identifier: 2.4.5.2
Parent bin: Cellular respiration > oxidative phosphorylation > cytochrome c oxidase complex
Child terms with annotated genes: Cellular respiration > oxidative phosphorylation > cytochrome c oxidase complex > accessory assembly components > component COX11 (2); Cellular respiration > oxidative phosphorylation > cytochrome c oxidase complex > accessory assembly components > component COX14 (1); Cellular respiration > oxidative phosphorylation > cytochrome c oxidase complex > accessory assembly components > component COX15 (2); Cellular respiration > oxidative phosphorylation > cytochrome c oxidase complex > accessory assembly components > membrane insertase component COX18/Oxa1 (1); Cellular respiration > oxidative phosphorylation > cytochrome c oxidase complex > accessory assembly components > component SURF1 (1); Cellular respiration > oxidative phosphorylation > cytochrome c oxidase complex > accessory assembly components > metallochaperone component HCC/SCO1 (2)
